Protein sumoylation in Zymoseptoria tritici IPO323

Class: Protein modification. Proteins placed by automatic annotation (unreviewed entries).

Other members. Genes: MYCGRDRAFT_23060 (F9XGW4), MYCGRDRAFT_75543 (F9XK69)
